A KEGG organism pathway
Organism: Numenius arquata (Eurasian curlew) (Eukaryotes > Animals > Birds > other Neoaves)
The steps and any description are KEGG's general ones. This genome's genes are matched to them by orthology.
Only part of this genome's gene assignments is listed here.

Genes:
* PIKFYVE (141463544): 1-phosphatidylinositol-3-phosphate 5-kinase [K00921; EC 2.7.1.150]
* 141469150: lysosomal acid lipase/cholesteryl ester hydrolase [K01052; EC 3.1.1.13]
* LIPA (141469151): lysosomal acid lipase/cholesteryl ester hydrolase [K01052; EC 3.1.1.13]
* PPT1 (141474241): palmitoyl-protein thioesterase [K01074; EC 3.1.2.22]
* NAGPA (141472011): N-acetylglucosamine-1-phosphodiester alpha-N-acetylglucosaminidase [K01125; EC 3.1.4.45]
* GALNS (141471464): N-acetylgalactosamine-6-sulfatase [K01132; EC 3.1.6.4]
* ARSA (141478892): arylsulfatase A [K01134; EC 3.1.6.8]
* ARSB (141477142): arylsulfatase B [K01135; EC 3.1.6.12]
* IDS (141464907): iduronate 2-sulfatase [K01136; EC 3.1.6.13]
* GNS (141474209): N-acetylglucosamine-6-sulfatase [K01137; EC 3.1.6.14]
* DNASE2B (141467759): deoxyribonuclease II [K01158; EC 3.1.22.1]
* GLA (141464341): alpha-galactosidase [K01189; EC 3.2.1.22]
* MANBA (141464583): beta-mannosidase [K01192; EC 3.2.1.25]
* GUSB (141473286): beta-glucuronidase [K01195; EC 3.2.1.31]
* HYAL3 (141467417): hyaluronoglucosaminidase [K01197; EC 3.2.1.35]
* HYAL1 (141467440): hyaluronoglucosaminidase [K01197; EC 3.2.1.35]
* HYAL2 (141467466): hyaluronoglucosaminidase [K01197; EC 3.2.1.35]
* SPAM1 (141479087): hyaluronoglucosaminidase [K01197; EC 3.2.1.35]
* 141479146: hyaluronoglucosaminidase [K01197; EC 3.2.1.35]
* GALC (141465302): galactosylceramidase [K01202; EC 3.2.1.46]
* NAGLU (141474849): alpha-N-acetylglucosaminidase [K01205; EC 3.2.1.50]
* FUCA1 (141474186): alpha-L-fucosidase [K01206; EC 3.2.1.51]
* FUCA2 (141479186): alpha-L-fucosidase [K01206; EC 3.2.1.51]
* IDUA (141477407): L-iduronidase [K01217; EC 3.2.1.76]
* CTSC (141465589): cathepsin C [K01275; EC 3.4.14.1]
* TPP1 (141478940): tripeptidyl-peptidase I [K01279; EC 3.4.14.9]
* CTSB (141468099): cathepsin B [K01363; EC 3.4.22.1]
* 141475539: cathepsin L [K01365; EC 3.4.22.15]
* CTSL (141476915): cathepsin L [K01365; EC 3.4.22.15]
* CTSH (141470249): cathepsin H [K01366; EC 3.4.22.16]
* CTSS (141475907): cathepsin S [K01368; EC 3.4.22.27]
* LGMN (141466152): legumain [K01369; EC 3.4.22.34]
* CTSK (141475889): cathepsin K [K01371; EC 3.4.22.38]
* CTSD (141465170): cathepsin D [K01379; EC 3.4.23.5]
* CTSE (141475048): cathepsin E [K01382; EC 3.4.23.34]
* 141479282: cathepsin E [K01382; EC 3.4.23.34]
* AGA (141469129): N4-(beta-N-acetylglucosaminyl)-L-asparaginase [K01444; EC 3.5.1.26]
* SGSH (141472911): N-sulfoglucosamine sulfohydrolase [K01565; EC 3.10.1.1]
* ATP6V1H (141463652): V-type H+-transporting ATPase subunit H [K02144]
* ATP6V1A (141462553): V-type H+-transporting ATPase subunit A [K02145; EC 7.1.2.2]
* 141475883: V-type H+-transporting ATPase subunit A [K02145; EC 7.1.2.2]
* ATP6V0D2 (141463151): V-type H+-transporting ATPase subunit d [K02146]
* ATP6V0D1 (141467022): V-type H+-transporting ATPase subunit d [K02146]
* ATP6V1B1 (141464438): V-type H+-transporting ATPase subunit B [K02147]
* ATP6V1B2 (141475818): V-type H+-transporting ATPase subunit B [K02147]
* ATP6V1C1 (141462893): V-type H+-transporting ATPase subunit C [K02148]
* ATP6V1C2 (141468883): V-type H+-transporting ATPase subunit C [K02148]
* ATP6V1D (141465518): V-type H+-transporting ATPase subunit D [K02149]
* ATP6V1E1 (141479145): V-type H+-transporting ATPase subunit E [K02150]
* ATP6V1G3 (141467743): V-type H+-transporting ATPase subunit G [K02152]
* ATP6V1G1 (141473574): V-type H+-transporting ATPase subunit G [K02152]
* ATP6V0E1 (141470028): V-type H+-transporting ATPase subunit e [K02153]
* ATP6V0E2 (141472178): V-type H+-transporting ATPase subunit e [K02153]
* TCIRG1 (141465657): V-type H+-transporting ATPase subunit a [K02154]
* ATP6V0A2 (141472613): V-type H+-transporting ATPase subunit a [K02154]
* ATP6V0A1 (141474709): V-type H+-transporting ATPase subunit a [K02154]
* ATP6V0A4 (141479811): V-type H+-transporting ATPase subunit a [K02154]
* ATP6V0C (141471798): V-type H+-transporting ATPase 16kDa proteolipid subunit [K02155]
* ATP6V0B (141467154): V-type H+-transporting ATPase 21kDa proteolipid subunit [K03661]
* ATP6AP1 (141479214): V-type H+-transporting ATPase S1 subunit [K03662]
* LAMTOR3 (141465128): ragulator complex protein LAMTOR3 [K04370]
* CLTB (141469811): clathrin light chain B [K04645]
* 141472384: clathrin heavy chain [K04646]
* CLTC (141473271): clathrin heavy chain [K04646]
* MCOLN1 (141476458): mucolipin 1 [K04992]
* MCOLN2 (141467077): mucolipin 2 [K04993]
* CLCN7 (141471772): chloride channel 7 [K05016]
* TLR3 (141469199): toll-like receptor 3 [K05401]
* PLA2G15 (141471413): lysophospholipase III [K06129; EC 3.1.1.5]
* CD63 (141478352): CD63 antigen [K06497]
* LAMP2 (141464672): lysosomal-associated membrane protein 1/2 [K06528]
* LAMP1 (141465246): lysosomal-associated membrane protein 1/2 [K06528]
* IGF2R (141477833): insulin-like growth factor 2 receptor [K06564]
* MTOR (141474078): serine/threonine-protein kinase mTOR [K07203; EC 2.7.11.1]
* RPTOR (141473085): regulatory associated protein of mTOR [K07204]
* RAB7A (141466993): Ras-related protein Rab-7A [K07897; EC 3.6.5.2]
* ARL8B (141467058): ADP-ribosylation factor-like protein 8 [K07955]
* ARL8A (141475123): ADP-ribosylation factor-like protein 8 [K07955]
* 141479541: ADP-ribosylation factor-like protein 8 [K07955]
* GNPTAB (141479589): UDP-N-acetylglucosamine-lysosomal-enzyme [K08239; EC 2.7.8.17]
* MLST8 (141471700): target of rapamycin complex subunit LST8 [K08266]
* BLOC1S4 (141463969): biogenesis of lysosome-related organelles complex 1 subunit 4 [K08366]
* STX17 (141463656): syntaxin 17 [K08491]
* SNAP29 (141472418): synaptosomal-associated protein 29 [K08509]
* VAMP8 (141475805): vesicle-associated membrane protein 8 [K08512]
* VAMP7 (141464349): vesicle-associated membrane protein 7 [K08515]
* CTSZ (141470997): cathepsin X [K08568; EC 3.4.18.1]
* MITF (141467733): microphthalmia-associated transcription factor [K09455]
* GNPTG (141471723): N-acetylglucosamine-1-phosphate transferase, gamma subunit [K10087]
* HGSNAT (141464885): heparan-alpha-glucosaminide N-acetyltransferase [K10532; EC 2.3.1.78]
* TELO2 (141472015): telomere length regulation protein [K11137]
* AP2A2 (141465209): AP-2 complex subunit alpha [K11824]
* AP2B1 (141473315): AP-2 complex subunit beta-1 [K11825]
* AP2M1 (141468785): AP-2 complex subunit mu-1 [K11826]
* AP2S1 (141478081): AP-2 complex subunit sigma-1 [K11827]
* SLC17A5 (141466590): MFS transporter, ACS family, solute carrier family 17 (sodium-dependent inorganic phosphate cotransporter), member 5 [K12301]
* ENTPD4 (141475706): ectonucleoside triphosphate diphosphohydrolase 4 [K12305; EC 3.6.1.6]
* GLB1 (141466902): beta-galactosidase [K12309; EC 3.2.1.23]
* CTBS (141467691): di-N-acetylchitobiase [K12310; EC 3.2.1.-]
* MAN2B1 (141478129): lysosomal alpha-mannosidase [K12311; EC 3.2.1.24]
* 141471763: lysosomal alpha-glucosidase [K12316; EC 3.2.1.20]
* GAA (141472844): lysosomal alpha-glucosidase [K12316; EC 3.2.1.20]
* SLC11A1 (141462957): natural resistance-associated macrophage protein 1 [K12347]
* ASAH1 (141469672): acid ceramidase [K12348; EC 3.5.1.23]
* SMPD1 (141466895): sphingomyelin phosphodiesterase [K12350; EC 3.1.4.12]
* CLN6 (141470288): ceroid-lipofuscinosis neuronal protein 6 [K12359]
* CLN8 (141468673): ceroid-lipofuscinosis neuronal protein 8 [K12360]
* PSAP (141469679): saposin [K12382]
* GM2A (141470296): ganglioside GM2 activator [K12383]
* SCARB2 (141469171): lysosome membrane protein 2 [K12384]
* CTNS (141473168): cystinosin [K12386]
* LAPTM4B (141463236): lysosomal-associated transmembrane protein [K12387]
* LAPTM4A (141468289): lysosomal-associated transmembrane protein [K12387]
* LAPTM5 (141474300): lysosomal-associated transmembrane protein [K12387]
* SORT1 (141477714): sortilin [K12388]
* CLN5 (141470577): ceroid-lipofuscinosis neuronal protein 5 [K12390]
* AP1G1 (141471354): AP-1 complex subunit gamma-1 [K12391]
* AP1B1 (141472319): AP-1 complex subunit beta-1 [K12392]
* AP1M1 (141475329): AP-1 complex subunit mu [K12393]
* AP1S2 (141462766): AP-1 complex subunit sigma 1/2 [K12394]
* 141478570: AP-1 complex subunit sigma 1/2 [K12394]
* AP1S3 (141468446): AP-1 complex subunit sigma-3 [K12395]
* AP3D1 (141475434): AP-3 complex subunit delta [K12396]
* AP3B2 (141469782): AP-3 complex subunit beta [K12397]
* AP3B1 (141477618): AP-3 complex subunit beta [K12397]
* AP3S2 (141469983): AP-3 complex subunit sigma [K12399]
* AP3S1 (141476958): AP-3 complex subunit sigma [K12399]
* AP4E1 (141470229): AP-4 complex subunit epsilon-1 [K12400]
* AP4B1 (141475058): AP-4 complex subunit beta-1 [K12401]
* AP4S1 (141465751): AP-4 complex subunit sigma-1 [K12403]
* GGA2 (141471861): ADP-ribosylation factor-binding protein GGA [K12404]
* GGA3 (141473074): ADP-ribosylation factor-binding protein GGA [K12404]
* GGA1 (141475188): ADP-ribosylation factor-binding protein GGA [K12404]
* CTSA (141470745): cathepsin A (carboxypeptidase C) [K13289; EC 3.4.16.5]
* NPC2 (141465961): Niemann-Pick C2 protein [K13443]
* TPCN2 (141465765): two pore calcium channel protein 2 [K14077]
* SLC36A4 (141465080): solute carrier family 36 (proton-coupled amino acid transporter) [K14209]
* 141469878: solute carrier family 36 (proton-coupled amino acid transporter) [K14209]
* ACP5 (141478545): tartrate-resistant acid phosphatase type 5 [K14379; EC 3.1.3.2]
* SLC15A3 (141465337): solute carrier family 15 (peptide/histidine transporter), member 3/4 [K14638]
* SLC15A4 (141472532): solute carrier family 15 (peptide/histidine transporter), member 3/4 [K14638]
* SLC38A9 (141477028): solute carrier family 38 (sodium-coupled neutral amino acid transporter), member 9 [K14995]
* SLC29A3 (141469521): solute carrier family 29 (equilibrative nucleoside transporter), member 1/2/3 [K15014]
* SLC29A1 (141478216): solute carrier family 29 (equilibrative nucleoside transporter), member 1/2/3 [K15014]
* 141464373: Ras-related GTP-binding protein A/B [K16185]
* RRAGD (141466420): Ras-related GTP-binding protein C/D [K16186]
* RRAGC (141474260): Ras-related GTP-binding protein C/D [K16186]
* BLOC1S2 (141469063): biogenesis of lysosome-related organelles complex 1 subunit 2 [K16750]
* TPCN1 (141472670): two pore calcium channel protein 1 [K16896]
* VPS26A (141469078): vacuolar protein sorting-associated protein 26A/B [K18466]
* VPS26B (141474586): vacuolar protein sorting-associated protein 26A/B [K18466]
* VPS29 (141472700): vacuolar protein sorting-associated protein 29 [K18467]
* VPS35 (141471384): vacuolar protein sorting-associated protein 35 [K18468]
* AP5Z1 (141471709): AP-5 complex subunit zeta-1 [K19025]
* ZFYVE26 (141466172): zinc finger FYVE domain-containing protein 26 [K19027]
* LITAF (141471698): lipopolysaccharide-induced tumor necrosis factor-alpha factor [K19363]
* VPS13C (141470081): vacuolar protein sorting-associated protein 13A/C [K19525]
* VPS13A (141476947): vacuolar protein sorting-associated protein 13A/C [K19525]
* OSBPL1A (141464160): oxysterol-binding protein-related protein 1/2 [K20174]
* OSBPL2 (141470675): oxysterol-binding protein-related protein 1/2 [K20174]
* VPS11 (141474425): vacuolar protein sorting-associated protein 11 [K20179]
* VPS16 (141464439): vacuolar protein sorting-associated protein 16 [K20180]
* VPS18 (141466046): vacuolar protein sorting-associated protein 18 [K20181]
* VPS33A (141472372): vacuolar protein sorting-associated protein 33A [K20182]
* VPS39 (141465261): Vam6/Vps39-like protein vacuolar protein sorting-associated protein 39 [K20183]
* VPS41 (141463648): vacuolar protein sorting-associated protein 41 [K20184]
* BLOC1S6 (141470263): biogenesis of lysosome-related organelles complex 1 subunit 6 [K20188]
* DTNBP1 (141463788): dysbindin [K20189]
* LAMTOR1 (141468815): ragulator complex protein LAMTOR1 [K20397]
* LAMTOR2 (141475974): ragulator complex protein LAMTOR2 [K20398]
* DEPTOR (141462762): DEP domain-containing mTOR-interacting protein [K20402]
* TTI1 (141471077): TELO2-interacting protein 1 [K20403]
* OSBPL6 (141462730): oxysterol-binding protein-related protein 3/6/7 [K20463]
* OSBPL3 (141466318): oxysterol-binding protein-related protein 3/6/7 [K20463]
* OSBPL7 (141474668): oxysterol-binding protein-related protein 3/6/7 [K20463]
* OSBPL5 (141465258): oxysterol-binding protein-related protein 5 [K20464]
* BORCS7 (141472214): BLOC-1 related complex subunit 7 [K20821]
* FIG4 (141466600): phosphatidylinositol 3,5-bisphosphate 5-phosphatase [K22913; EC 3.1.3.-]
* PLEKHM1 (141474592): pleckstrin homology domain-containing family M member 1 [K23282]
* OSTM1 (141466695): osteopetrosis-associated transmembrane protein 1 (chloride channel 7 beta subunit) [K23863]
* DMXL2 (141470031): rabconnectin-3a [K24155]
* DMXL1 (141477228): rabconnectin-3a [K24155]
* ROGDI (141471743): protein rogdi [K24628]
* NCOA7 (141476626): nuclear receptor coactivator 7 [K25442]
* GPR155 (141463011): lysosomal cholesterol signaling protein [K28455]

This pathway is Lysosome - Numenius arquata (Eurasian curlew).
KEGG pathway narq04142
Class: Cellular Processes > Transport and catabolism
